Enzyme classification > EC_6 ligases > EC_6.1 ligase forming carbon-oxygen bond
Lolium perenne, MapMan bin assignment (PLAZA 5.0)

Identifier: 50.6.1
Parent bin: Enzyme classification > EC_6 ligases

Genes assigned to this bin (1):
- V3.Lp_chr6_0G19554
